Hydrogen sulfide biosynthesis in Alsobacter soli

Class: Sulfur metabolism. Proteins placed by automatic annotation (unreviewed entries).

Sub-pathway: sulfite from sulfate
Step 1 of 3: sulfate adenylyltransferase (EC 2.7.7.4). Genes: cysD (SLNSH_09970, A0A2T1HU32)
  sulfate + ATP + H(+) = adenosine 5'-phosphosulfate + diphosphate [RHEA:18133]
Step 1 of 3: sulfate adenylyltransferase (EC 2.7.7.4); adenylyl-sulfate kinase (EC 2.7.1.25). Genes: cysN (SLNSH_09975, A0A2T1HUD8)
  sulfate + ATP + H(+) = adenosine 5'-phosphosulfate + diphosphate [RHEA:18133]
  adenosine 5'-phosphosulfate + ATP = 3'-phosphoadenylyl sulfate + ADP + H(+) [RHEA:24152]

Sub-pathway: hydrogen sulfide from sulfite (NADPH route)
Step 1 of 1: assimilatory sulfite reductase (NADPH) (EC 1.8.1.2). Genes: cysI (SLNSH_18330, A0A2T1HPN8)
  hydrogen sulfide + 3 NADP(+) + 3 H2O = sulfite + 3 NADPH + 4 H(+) [RHEA:13801]
